Oxidative phosphorylation in Psychrobacter sanguinis

Class: Energy metabolism. Proteins placed by automatic annotation (unreviewed entries).

Member: cytochrome-c oxidase (EC 7.1.1.9). Genes: ccoN (GB996_05650, A0A844M0J9)
  4 Fe(II)-[cytochrome c] + O2 + 8 H(+)(in) = 4 Fe(III)-[cytochrome c] + 2 H2O + 4 H(+)(out) [RHEA:11436]
Other members. Genes: ccoP (GB996_05665, A0A844M0Z6)
